(S)-3-hydroxy-3-methylglutaryl-CoA degradation in Chunga burmeisteri

Class: Metabolic intermediate metabolism. Proteins placed by automatic annotation (unreviewed entries).

Sub-pathway: acetoacetate from (S)-3-hydroxy-3-methylglutaryl-CoA
Step 1 of 1: hydroxymethylglutaryl-CoA lyase (EC 4.1.3.4). Genes: Hmgcl (CHUBUR_R11953, A0A7K5G6X5), Hmgcll1 (CHUBUR_R01162, A0A7K5GP86)
  (3S)-3-hydroxy-3-methylglutaryl-CoA = acetoacetate + acetyl-CoA [RHEA:24404]
